Glycolysis in Billgrantia pellis

Class: Carbohydrate degradation. Proteins placed by automatic annotation (unreviewed entries).

Sub-pathway: D-glyceraldehyde 3-phosphate and glycerone phosphate from D-glucose
Step 2 of 4: glucose-6-phosphate isomerase (EC 5.3.1.9). Genes: pgi (F0A17_06465, A0A7V7G0D7)
  alpha-D-glucose 6-phosphate = beta-D-fructose 6-phosphate [RHEA:11816]
Step 3 of 4: diphosphate--fructose-6-phosphate 1-phosphotransferase (EC 2.7.1.90). Genes: pfp (F0A17_01155, A0A7V7G2Z8)
  beta-D-fructose 6-phosphate + diphosphate = beta-D-fructose 1,6-bisphosphate + phosphate + H(+) [RHEA:13613]
Step 4 of 4: fructose-bisphosphate aldolase (EC 4.1.2.13). Genes: F0A17_18505 (A0A7V7FWX7)
  beta-D-fructose 1,6-bisphosphate = D-glyceraldehyde 3-phosphate + dihydroxyacetone phosphate [RHEA:14729]

Sub-pathway: D-glyceraldehyde 3-phosphate from glycerone phosphate
Step 1 of 1: triose-phosphate isomerase (EC 5.3.1.1). Genes: tpiA (F0A17_16970, A0A7V7FXT3)
  D-glyceraldehyde 3-phosphate = dihydroxyacetone phosphate [RHEA:18585]

Sub-pathway: pyruvate from D-glyceraldehyde 3-phosphate
Step 2 of 5: phosphoglycerate kinase (EC 2.7.2.3). Genes: pgk (F0A17_18510, A0A7V7FYD7)
  (2R)-3-phosphoglycerate + ATP = (2R)-3-phospho-glyceroyl phosphate + ADP [RHEA:14801]
Step 3 of 5: phosphoglycerate mutase (2,3-diphosphoglycerate-dependent) (EC 5.4.2.11); phosphoglycerate mutase (2,3-diphosphoglycerate-independent) (EC 5.4.2.12). Genes: gpmI (F0A17_15565, A0A7V7KFD0)
  (2R)-2-phosphoglycerate = (2R)-3-phosphoglycerate [RHEA:15901]
Step 4 of 5: phosphopyruvate hydratase (EC 4.2.1.11). Genes: eno (F0A17_12415, A0A7V7FZC1)
  (2R)-2-phosphoglycerate = phosphoenolpyruvate + H2O [RHEA:10164]
Step 5 of 5: pyruvate kinase (EC 2.7.1.40). Genes: pyk (F0A17_07530, A0A7V7G0K8)
  pyruvate + ATP = phosphoenolpyruvate + ADP + H(+) [RHEA:18157]
